Organism: Beta vulgaris subsp. vulgaris
Source: MapMan bin assignment (MapMan store resource 534)

Subgroup 1 (1):
bv4_072420_aupj

Subgroup 2 (1):
bv1_010800_jqkq

Subgroup 3 (1):
bv2_028540_pjom

Subgroup 4 (1):
bv1_015830_wuyn

Subgroup 5 (1):
bv5_124120_dfss

Subgroup 7 (1):
bv4_081840_hkch

Subgroup 9 (1):
bv5_123530_kmsw

Subgroup 10 (2):
bv2_026760_czkr, bv7_158630_edok

Subgroup 12 (1):
bv_005700_mhjr

Subgroup 13 (1):
bv3_063020_skzo

Subgroup 14 (2):
bv2_045190_rrto bv7_174460_ujay

Subgroup 15 (2):
bv9_206670_feis, bv1_013180_mzkc

Subgroup 16 (1):
bv9_215850_srwo

Subgroup 17 (1):
bv1_007790_iasp

Subgroup 18 (1):
bv3_065100_mart

Subgroup 20 (1):
bv5_117830_dwxi

Subgroup 21 (1):
bv5_114930_sgec

Subgroup 23 (1):
bv2_041230_cqco

Subgroup 24 (1):
bv7_167920_ohcs

Subgroup 25 (1):
bv4_077560_utxm

Subgroup 26 (1):
bv1_006660_uxgf

Subgroup 31 (1):
bv8_194630_eauc

Subgroup 33 (1):
bv6_150250_aokt

Subgroup 36 (1):
bv7_171040_znju

Subgroup 37 (1):
bv_003510_cknp

Subgroup 38 (1):
bv6_132310_fgww

Subgroup 40 (1):
bv4_094640_yxsu

Subgroup 41 (1):
bv6_154870_esmc

Subgroup 42 (1):
bv6_127560_hxge

Subgroup 45 (1):
bv9_206350_iimf

Subgroup 47 (1):
bv5_120030_jkza

Subgroup 48 (1):
bv8_194980_twac

Subgroup 49 (1):
bv5_122600_cgcu

Subgroup 52 (1):
bv1_019100_rauo

Subgroup 53 (1):
bv1_006150_pykt

Subgroup 54 (1):
bv_013470_jifm

Subgroup 55 (1):
bv6_150780_jxim

Subgroup 56 (1):
bv2_026760_czkr

Subgroup 57 (1):
bv6_143740_jyua

Subgroup 59 (1):
bv7_173180_hfct

Subgroup 61 (1):
bv4_080060_uper

Subgroup 62 (1):
bv_013230_ipnz

Subgroup 63 (1):
bv7_160390_dmrt

MapMan bin: RNA processing > organelle machinery > RNA modification > C-to-U RNA editing > PPR-type RNA editing factor activities
Identifier: 16.6.2.2.4
Parent bin: RNA processing > organelle machinery > RNA modification > C-to-U RNA editing
Child terms with annotated genes: RNA processing > organelle machinery > RNA modification > C-to-U RNA editing > PPR-type RNA editing factor activities > RNA editing factor (SLO1) (1); RNA processing > organelle machinery > RNA modification > C-to-U RNA editing > PPR-type RNA editing factor activities > RNA editing factor (MEF12) (1); RNA processing > organelle machinery > RNA modification > C-to-U RNA editing > PPR-type RNA editing factor activities > RNA editing factor (MEF13) (1); RNA processing > organelle machinery > RNA modification > C-to-U RNA editing > PPR-type RNA editing factor activities > RNA editing factor (MEF14) (1); RNA processing > organelle machinery > RNA modification > C-to-U RNA editing > PPR-type RNA editing factor activities > RNA editing factor (MEF18) (1); RNA processing > organelle machinery > RNA modification > C-to-U RNA editing > PPR-type RNA editing factor activities > RNA editing factor (MEF20) (1); RNA processing > organelle machinery > RNA modification > C-to-U RNA editing > PPR-type RNA editing factor activities > RNA editing factor (MEF22) (1); RNA processing > organelle machinery > RNA modification > C-to-U RNA editing > PPR-type RNA editing factor activities > RNA editing factor (DYW2) (2); RNA processing > organelle machinery > RNA modification > C-to-U RNA editing > PPR-type RNA editing factor activities > RNA editing factor (SLO2) (1); RNA processing > organelle machinery > RNA modification > C-to-U RNA editing > PPR-type RNA editing factor activities > RNA editing factor (POCO) (1); RNA processing > organelle machinery > RNA modification > C-to-U RNA editing > PPR-type RNA editing factor activities > RNA editing factor (MEF37) (2); RNA processing > organelle machinery > RNA modification > C-to-U RNA editing > PPR-type RNA editing factor activities > RNA editing factor (MEF29) (2); RNA processing > organelle machinery > RNA modification > C-to-U RNA editing > PPR-type RNA editing factor activities > RNA editing factor (REME1) (1); RNA processing > organelle machinery > RNA modification > C-to-U RNA editing > PPR-type RNA editing factor activities > RNA editing factor (REME2/PGL1) (1); RNA processing > organelle machinery > RNA modification > C-to-U RNA editing > PPR-type RNA editing factor activities > RNA editing factor (MEF35) (1); RNA processing > organelle machinery > RNA modification > C-to-U RNA editing > PPR-type RNA editing factor activities > RNA editing factor (OTP71) (1); RNA processing > organelle machinery > RNA modification > C-to-U RNA editing > PPR-type RNA editing factor activities > RNA editing factor (OTP87) (1); RNA processing > organelle machinery > RNA modification > C-to-U RNA editing > PPR-type RNA editing factor activities > RNA editing factor (MEF1) (1); RNA processing > organelle machinery > RNA modification > C-to-U RNA editing > PPR-type RNA editing factor activities > RNA editing factor (MEF25) (1); RNA processing > organelle machinery > RNA modification > C-to-U RNA editing > PPR-type RNA editing factor activities > RNA editing factor (SLG1) (1); RNA processing > organelle machinery > RNA modification > C-to-U RNA editing > PPR-type RNA editing factor activities > RNA editing factor (DYW7) (1); RNA processing > organelle machinery > RNA modification > C-to-U RNA editing > PPR-type RNA editing factor activities > RNA editing factor (GRS1/EMP9) (1); RNA processing > organelle machinery > RNA modification > C-to-U RNA editing > PPR-type RNA editing factor activities > RNA editing factor (SEL1/PDM1) (1); RNA processing > organelle machinery > RNA modification > C-to-U RNA editing > PPR-type RNA editing factor activities > RNA editing factor (CLB19) (1); RNA processing > organelle machinery > RNA modification > C-to-U RNA editing > PPR-type RNA editing factor activities > RNA editing factor (ECB2/VAC1) (1); RNA processing > organelle machinery > RNA modification > C-to-U RNA editing > PPR-type RNA editing factor activities > RNA editing factor (AEF1) (1); RNA processing > organelle machinery > RNA modification > C-to-U RNA editing > PPR-type RNA editing factor activities > RNA editing factor (CRR22) (1); RNA processing > organelle machinery > RNA modification > C-to-U RNA editing > PPR-type RNA editing factor activities > RNA editing factor (CRR28) (1); RNA processing > organelle machinery > RNA modification > C-to-U RNA editing > PPR-type RNA editing factor activities > RNA editing factor (ELI1) (1); RNA processing > organelle machinery > RNA modification > C-to-U RNA editing > PPR-type RNA editing factor activities > RNA editing factor (MEF7) (1); RNA processing > organelle machinery > RNA modification > C-to-U RNA editing > PPR-type RNA editing factor activities > RNA editing factor (OTP86) (1); RNA processing > organelle machinery > RNA modification > C-to-U RNA editing > PPR-type RNA editing factor activities > RNA editing factor (OTP82) (1); RNA processing > organelle machinery > RNA modification > C-to-U RNA editing > PPR-type RNA editing factor activities > RNA editing factor (LPA66) (1); RNA processing > organelle machinery > RNA modification > C-to-U RNA editing > PPR-type RNA editing factor activities > RNA editing factor (CRR4) (1); RNA processing > organelle machinery > RNA modification > C-to-U RNA editing > PPR-type RNA editing factor activities > RNA editing factor (OTP90) (1); RNA processing > organelle machinery > RNA modification > C-to-U RNA editing > PPR-type RNA editing factor activities > RNA editing factor (PPME) (1); RNA processing > organelle machinery > RNA modification > C-to-U RNA editing > PPR-type RNA editing factor activities > RNA editing factor (DOT4) (1); RNA processing > organelle machinery > RNA modification > C-to-U RNA editing > PPR-type RNA editing factor activities > RNA editing factor (MEF8-group) (1); RNA processing > organelle machinery > RNA modification > C-to-U RNA editing > PPR-type RNA editing factor activities > RNA editing factor (PDM2) (1); RNA processing > organelle machinery > RNA modification > C-to-U RNA editing > PPR-type RNA editing factor activities > RNA editing factor (CRR2) (1); RNA processing > organelle machinery > RNA modification > C-to-U RNA editing > PPR-type RNA editing factor activities > RNA editing factor (PGN) (1); RNA processing > organelle machinery > RNA modification > C-to-U RNA editing > PPR-type RNA editing factor activities > RNA editing factor (MEF100) (1); RNA processing > organelle machinery > RNA modification > C-to-U RNA editing > PPR-type RNA editing factor activities > RNA editing factor (MEF9) (1)
